MapMan bin: Solute transport > porins > outer membrane porin (OEP21)
Species: Brachypodium distachyon
Database: MapMan bin assignment (PLAZA 5.0)
Identifier: 24.4.2
Parent bin: Solute transport > porins

Genes assigned to this bin (1):
- LOC100833585 (outer envelope pore protein 21, chloroplastic)
